Cell lineage map for neuronal differentiation
Equus caballus pathway, WikiPathways WP5417
This pathway was inferred from Homo sapiens pathway WP5417.gpml (WP5417_r139855) with a 93.0% conversion rate.
Classified as: ectodermal cell; neural crest cell; dopaminergic neuron; serotonergic neuron; noradrenergic neuron; glutamatergic neuron; endodermal cell; cholinergic neuron; GABAergic neuron; oligodendrocyte; mesodermal cell; neural progenitor cell; neuron; astrocyte; regulatory pathway; stem cell

This cell lineage map consists of a set of cell types emerging during neural differentiation. 
A selection of cell type-specific markers was made based on literature 
(e.g. Beccari et al., 2018, https://doi.org/10.1038/s41586-018-0578-0; 
Kügler et al., 2010, https://doi.org/10.14573/altex.2010.1.16; 
Spangler et al., 2018, https://doi.org/10.1016/j.scr.2018.07.022; 
Tao and Zhang, 2016, https://doi.org/10.1016/j.stem.2016.10.015) 
to distinguish these different cell types. 
This map was published in: Victoria de Leeuw et al., 2020, NeuroToxicology 76, 1-9. https://doi.org/10.1016/j.neuro.2019.09.014.

Interactions:
- CDH1 -- DLL1
- CDH1 -- BMP4
- CDH1 -- FOXA2
- DLL1 -- CDH2
- DLL1 -- CD24
- DLL1 -- AP2A1
- CDH2 -- DCX
- CDH2 -- AQP4
- CDH2 -- CLDN11
- DCX -- MAP2
- MAP2 -- GLS
- MAP2 -- GABBR1
- MAP2 -- GLRA1
- MAP2 -- ACHE
- MAP2 -- FOXA2
- MAP2 -- FEV
- MAP2 -- ADRA2A
- RBFOX3 -- BSN
- RBFOX3 -- CACNG2

Also drawn, without a connecting line: DPPA2; EVX1; FABP7; TBR1; NEFL; GLUL; DPPA3; HES1; HES5; TUBB3; NEFM; GRIN1; ERAS; HES3; PAX6; GRIN2B; ESRRB; LHX1; NES; SLC17A6; FBXO15; NOTCH1; TNC; SLC17A7; ALDH1L1; FGF4; SLC6A1; GFAP; CASK; FUT4; SLC1A2; ERC1; KLF4; GABBR2; LEF1; CD34; SLC1A3; LIN7A; NANOG; GAD1; MIXL1; ITGA6; S100B; PCLO; NODAL; GAD2; PECAM1; ITGB1; PPFIA1; GLRA2; POU5F1; TBXT; KRT15; RIMBP2; GLRA3; SOX2; TPM1; RIMS2; GLRA4; ZFP42; CNP; SNAP25; GLRB; CSPG4; SYP; SLC6A5; AP2A2; MBP; UNC13A; SLC6A9; GATA4; FOXD3; MOG; GATA6; MSX1; OLIG2; CHAT; HNF4A; MSX2; SLC18A3; SOX17; NGFR; DLG1; PAX3; DLG2; KCNJ6; ROBO1; DLG3; LMX1B; SOX10; DLG4; NR4A2; SOX9; GPHN; SLC6A3; TWIST1; HOMER1; TH; TWIST2; HOMER2; SNAI1; HOMER3; HTR1A; SNAI2; SHANK1; HTR5A; SHANK3; SLC6A4; NLGN1; ADRA2B; TPH1; ADRA2C; SLC6A2

Genes and proteins (133): DPPA3, POU5F1, SOX2, ZFP42, HES1, NOTCH1, PECAM1, TBXT, TPM1, TNC, ITGB1, KRT15, ITGA6, MSX2, NGFR, PAX3, ROBO1, SOX10, SOX9, TWIST1, TWIST2, SNAI1, SNAI2, SLC1A2, SLC1A3, S100B, CSPG4, MBP, MOG, OLIG2, LIN7A, RIMS2, SYP, DLG4, HOMER2, SLC17A6, SLC6A1, GAD1, GAD2, GLRB, SLC6A5, SLC18A3, TH, SLC6A3, SLC6A2, ADRA2B, TPH1, SLC6A4, CLDN11, GPHN, CHAT, SHANK3, GRIN2B, ACHE, SNAP25, NODAL, ALDH1L1, GLRA2, NANOG, HTR1A, RBFOX3, SOX17, GABBR1, MIXL1, ERAS, KCNJ6, ESRRB, CASK, PCLO, ADRA2C, NES, LEF1, PPFIA1, FABP7, HOMER3, NLGN1, ERC1, UNC13A, FOXA2, LMX1B, NEFL, GFAP, HOMER1, GATA4, GRIN1, NEFM, NR4A2, GLS, GLRA4, PAX6, KLF4, AP2A2, BSN, CDH2, HNF4A, LHX1, FEV, CNP, GLRA3, DLL1, EVX1, AQP4, SHANK1, AP2A1, GLRA1, DLG3, HES5, CACNG2, DCX, CDH1, SLC17A7, CD24, SLC6A9, MSX1, FOXD3, DLG2, GABBR2, FBXO15, GLUL, TBR1, RIMBP2, BMP4, HES3, DPPA2, HTR5A, TUBB3, DLG1, MAP2, FGF4, GATA6, CD34, FUT4, ADRA2A

Diagram labels: Stem cell; Ectoderm; Neural progenitor; Immature neuron; Mature neuron; Glutamatergic; Astrocyte; Pre-synapse; GABAergic; Mesoderm; Non-neural ectoderm; Glycinergic; Oligodendrocyte; Neural crest; Endoderm; Cholinergic; Post-synapse; Dopaminergic; Serotonergic; Noradrenergic
References:
- Neural Subtype Specification from Human Pluripotent Stem Cells . DOI 10.1016/j.stem.2016.10.015
- Multi-axial self-organization properties of mouse embryonic stem cells into gastruloids . DOI 10.1038/s41586-018-0578-0
- Markers of murine embryonic and neural stem cells, neurons and astrocytes: Reference points for developmental neurotoxicity testing . DOI 10.14573/altex.2010.1.16
- A single cell transcriptional portrait of embryoid body differentiation and comparison to progenitors of the developing embryo . DOI 10.1016/j.scr.2018.07.022
- Differential effects of fluoxetine and venlafaxine in the neural embryonic stem cell test (ESTn) revealed by a cell lineage map . DOI 10.1016/j.neuro.2019.09.014